Organism: Phyllostachys edulis
Source: MapMan bin assignment (PLAZA 5.0)

Genes assigned to this bin (2):
- PH02Gene14355
- PH02Gene39064

MapMan bin: RNA processing > organelle machinery > RNA modification > rRNA methylation > rRNA methyltransferase (CMAL)
Identifier: 16.11.3.2.1
Parent bin: RNA processing > organelle machinery > RNA modification > rRNA methylation
